Organism: Rattus norvegicus (translated from human by orthology)

Regulation collected from pathway and interaction resources:
- Grk2 inhibits (majority of sources) or activates [this gene product] [CA1, Cui2007, HPRD, KEGG, PhosphoPoint, PhosphoSite, SIGNOR, Wang, iPTMnet; PMID 10488100, 11861651, 12123746, 18463167, 21292762, 22375000]
- A0A8I6B409 acts on [this gene product] [CellTalkDB, Fantom5, HPRD, iTALK; PMID 11457825, 11457836]
- Calm1 (Calmodulin-1) acts on [this gene product] [CellTalkDB, Fantom5, HPRD, iTALK; PMID 11457825, 11457836]
- Calm2 acts on [this gene product] [CellTalkDB, Fantom5, HPRD, iTALK; PMID 11457825, 11457836]
- Calm2-ps2 acts on [this gene product] [CellTalkDB, Fantom5, HPRD, iTALK; PMID 11457825, 11457836]
- F6PTD9 activates [this gene product] [CellChatDB, CellTalkDB, EMBRACE, Fantom5, HINT, HPMR, KEGG, Ramilowski2015, STRING, Wang, connectomeDB2020, iTALK; PMID 15464143, 36638794]
- Flna acts on [this gene product] [Cellinker, HPRD, IntAct; PMID 17215244, 14573758]
- Penk (Proenkephalin-A) activates [this gene product] [CA1, CellChatDB, CellPhoneDB, CellTalkDB, Cui2007, EMBRACE, Fantom5, Guide2Pharma, Ramilowski2015, STRING, Wang, connectomeDB2020, iTALK, scConnect; PMID 9686407, 15082510]
- Arrb1 inhibits [this gene product] [CA1, Cui2007, KEGG, Wang; PMID 11861651]
- Camk2a inhibits [this gene product] [PhosphoSite, SIGNOR, iPTMnet; PMID 10908300]
- Gnai2 (Guanine nucleotide-binding protein G(i) subunit alpha-2) acts on [this gene product] [CellTalkDB, Cellinker, EMBRACE, Fantom5, HPRD, Ramilowski2015, STRING, connectomeDB2020, iTALK; PMID 12068084]
- Grk3 inhibits [this gene product] [HPRD, PhosphoPoint, SIGNOR; PMID 11060299]
- Pdyn activates [this gene product] [CellChatDB, CellPhoneDB, CellTalkDB, Fantom5, Guide2Pharma, Ramilowski2015, SIGNOR, STRING, connectomeDB2020, iTALK, scConnect; PMID 9686407]
- Pld2 activates [this gene product] [HPRD, Wang; PMID 12519790]
- Rpn1 activates [this gene product] [SIGNOR; PMID 19289571]
- Signalling regulators without a cited paper, each activates [this gene product]: Gpm6a [Wang]; Lct [KEGG]
- Sp1 (Transcription factor Sp1) induces transcription of [this gene product] [DoRothEA-A, ExTRI, HTRI, HTRIdb, NTNU.Curated, Pavlidis2021, RegNetwork, TFactS, TRED, TRRUST, DoRothEA confidence A; PMID 11675004, 17990281, 19164126, 19765550, 20385708]
- Jun (Transcription factor Jun) induces transcription of [this gene product] [NTNU.Curated, TRRUST, DoRothEA confidence D; PMID 11901219, 18463202, 18523482]
- Sp3 induces transcription of [this gene product] [DoRothEA-A, ExTRI, HTRI, HTRIdb, NTNU.Curated, RegNetwork, TRED, TRRUST, DoRothEA confidence A; PMID 11675004, 15703380, 17130167]
- Yy1 induces transcription of [this gene product] [DoRothEA-A, ExTRI, HTRI, HTRIdb, NTNU.Curated, TFactS, TRRUST, DoRothEA confidence A; PMID 17990281, 19164126, 19765550]
- Sox18 induces transcription of [this gene product] [ExTRI, GEREDB, NTNU.Curated; PMID 11353810, 21198637]
- Creb1 (Cyclic AMP-responsive element-binding protein 1) induces transcription of [this gene product] [ExTRI, NTNU.Curated; PMID 14645671]
- Foxp3 regulates transcription of [this gene product] [HTRIdb; PMID 20554955]
- Nfkb1 induces transcription of [this gene product] [TRRUST, DoRothEA confidence D; PMID 18523482]
- Pou2f1 represses transcription of [this gene product] [ExTRI, NTNU.Curated; PMID 8858915]
- Sox21 induces transcription of [this gene product] [GOA; PMID 12446692]
- Spi1 represses transcription of [this gene product] [ExTRI, NTNU.Curated, TFactS; PMID 14998994]
- Binding partners, no direction known: Oprd1 [BioGRID, HPRD; PMID 11069979, 21220103]; Ranbp9 [HINT, IntAct, Lit-BM-17; PMID 19788913, 23840749]

Target: A0A8I5ZZ23
Identifier: A0A8I5ZZ23